Glycine, serine and threonine metabolism - Pseudomonas azotoformans
KEGG pathway pazo00260
Organism: Pseudomonas azotoformans (Prokaryotes > Bacteria > other Gammaproteobacteria > Pseudomonas)
Projected from a reference pathway through KEGG orthologs, so not all of it need apply to this organism.
Class: Metabolism > Amino acid metabolism

Betaine degradation, bacteria, betaine => pyruvate (module M00975, complete in this genome):
Step 1: Betaine => N,N-Dimethylglycine. Betaine + NADH + H+ + Oxygen <=> N,N-Dimethylglycine + NAD+ + Formaldehyde + H2O (R13016, EC 1.14.13.251). Catalysed by glycine betaine monooxygenase A: AYR47_04455; glycine betaine monooxygenase B: AYR47_04450.
Step 2: N,N-Dimethylglycine => Sarcosine. N,N-Dimethylglycine + 2 Oxidized ferredoxin + H2O <=> Sarcosine + Formaldehyde + 2 Reduced ferredoxin + 2 H+ (R13028, EC 1.5.7.3). Catalysed by N,N-dimethylglycine/sarcosine dehydrogenase: AYR47_04475; N,N-dimethylglycine/sarcosine dehydrogenase ferredoxin subunit: AYR47_04470; N,N-dimethylglycine/sarcosine catabolism electron transfer flavoprotein subunit alpha: AYR47_04465; N,N-dimethylglycine/sarcosine catabolism electron transfer flavoprotein subunit beta: AYR47_04460.
Step 3: Sarcosine => Glycine. Sarcosine + H2O + Oxygen <=> Glycine + Formaldehyde + Hydrogen peroxide (R00610, EC 1.5.3.1). Catalysed by sarcosine oxidase: AYR47_27860; sarcosine oxidase, subunit alpha: AYR47_04415; sarcosine oxidase, subunit beta: AYR47_04425; sarcosine oxidase, subunit delta: AYR47_04420; sarcosine oxidase, subunit gamma: AYR47_04410. Alternatively: Sarcosine + Tetrahydrofolate + Oxygen <=> Glycine + 5,10-Methylenetetrahydrofolate + Hydrogen peroxide (R12967, EC 1.5.3.24). Catalysed by sarcosine oxidase, subunit alpha: AYR47_04415; sarcosine oxidase, subunit beta: AYR47_04425; sarcosine oxidase, subunit delta: AYR47_04420; sarcosine oxidase, subunit gamma: AYR47_04410. Alternatively: Sarcosine + 2 Oxidized ferredoxin + H2O <=> Glycine + Formaldehyde + 2 Reduced ferredoxin + 2 H+ (R13029, EC 1.5.7.3). Catalysed by N,N-dimethylglycine/sarcosine dehydrogenase: AYR47_04475; N,N-dimethylglycine/sarcosine dehydrogenase ferredoxin subunit: AYR47_04470; N,N-dimethylglycine/sarcosine catabolism electron transfer flavoprotein subunit alpha: AYR47_04465; N,N-dimethylglycine/sarcosine catabolism electron transfer flavoprotein subunit beta: AYR47_04460.
Step 4: Glycine <=> L-Serine. 5,10-Methylenetetrahydrofolate + Glycine + H2O <=> Tetrahydrofolate + L-Serine (R00945, EC 2.1.2.1). Catalysed by glycine hydroxymethyltransferase: glyA (AYR47_02735), glyA (AYR47_04430).
Step 5: L-Serine => Pyruvate. L-Serine <=> Pyruvate + Ammonia (R00220, EC 4.3.1.17, 4.3.1.19). Catalysed by L-serine dehydratase: AYR47_04555, AYR47_12475, AYR47_31325; threonine dehydratase: AYR47_05300.

Threonine biosynthesis, aspartate => homoserine => threonine (module M00018, complete in this genome):
Step 1: L-Aspartate => 4-Phospho-L-aspartate. ATP + L-Aspartate <=> ADP + 4-Phospho-L-aspartate (R00480, EC 2.7.2.4). Catalysed by aspartate kinase: AYR47_30535.
Step 2: 4-Phospho-L-aspartate => L-Aspartate 4-semialdehyde. L-Aspartate 4-semialdehyde + Orthophosphate + NADP+ <=> 4-Phospho-L-aspartate + NADPH + H+ (R02291, EC 1.2.1.11). Catalysed by aspartate-semialdehyde dehydrogenase: AYR47_27515.
Step 3: L-Aspartate 4-semialdehyde <=> L-Homoserine. L-Homoserine + NAD+ <=> L-Aspartate 4-semialdehyde + NADH + H+ (R01773, EC 1.1.1.3). Catalysed by homoserine dehydrogenase: AYR47_00935. Alternatively: L-Homoserine + NADP+ <=> L-Aspartate 4-semialdehyde + NADPH + H+ (R01775, EC 1.1.1.3). Catalysed by homoserine dehydrogenase: AYR47_00935.
Step 4: L-Homoserine => O-Phospho-L-homoserine. ATP + L-Homoserine <=> ADP + O-Phospho-L-homoserine (R01771, EC 2.7.1.39). Catalysed by phosphoserine / homoserine phosphotransferase: thrH (AYR47_29975); homoserine kinase type II: AYR47_07460.
Step 5: O-Phospho-L-homoserine => L-Threonine. O-Phospho-L-homoserine + H2O <=> L-Threonine + Orthophosphate (R01466, EC 4.2.3.1). Catalysed by threonine synthase: AYR47_00930.

Serine biosynthesis, glycerate-3P => serine (module M00020, complete in this genome):
Step 1: 3-Phospho-D-glycerate <=> 3-Phosphonooxypyruvate. 3-Phospho-D-glycerate + NAD+ <=> 3-Phosphonooxypyruvate + NADH + H+ (R01513, EC 1.1.1.95). Catalysed by D-3-phosphoglycerate dehydrogenase / 2-oxoglutarate reductase: AYR47_05330.
Step 2: 3-Phosphonooxypyruvate <=> O-Phospho-L-serine. O-Phospho-L-serine + 2-Oxoglutarate <=> 3-Phosphonooxypyruvate + L-Glutamate (R04173, EC 2.6.1.52). Catalysed by phosphoserine aminotransferase: AYR47_15370.
Step 3: O-Phospho-L-serine => L-Serine. O-Phospho-L-serine + H2O <=> L-Serine + Orthophosphate (R00582, EC 3.1.3.3). Catalysed by phosphoserine phosphatase: AYR47_09715; phosphoserine / homoserine phosphotransferase: thrH.

Betaine biosynthesis, choline => betaine (module M00555, complete in this genome):
Step 1: Choline => Betaine aldehyde. Choline + Acceptor <=> Betaine aldehyde + Reduced acceptor (R01025, EC 1.1.99.1). Catalysed by choline dehydrogenase: AYR47_04590.
Step 2: Betaine aldehyde => Betaine. Betaine aldehyde + NAD+ + H2O <=> Betaine + NADH + 2 H+ (R02565, EC 1.2.1.8). Catalysed by betaine-aldehyde dehydrogenase: AYR47_04585, AYR47_14770, AYR47_20510. Alternatively: Betaine aldehyde + NADP+ + H2O <=> Betaine + NADPH + 2 H+ (R02566, EC 1.2.1.8). Catalysed by betaine-aldehyde dehydrogenase: AYR47_04585, AYR47_14770, AYR47_20510.

Glycine cleavage system (module M00621, complete in this genome):
Step 1: Glycine + Lipoylprotein <=> [Protein]-S8-aminomethyldihydrolipoyllysine + CO2 (R03425, EC 1.4.4.2). Catalysed by glycine cleavage system P protein (glycine dehydrogenase): AYR47_31320.
Step 2: [Protein]-S8-aminomethyldihydrolipoyllysine + Tetrahydrofolate <=> Dihydrolipoylprotein + 5,10-Methylenetetrahydrofolate + Ammonia (R04125, EC 2.1.2.10). Catalysed by glycine cleavage system T protein (aminomethyltransferase): AYR47_05545, gcvT (AYR47_31330).
Step 3: Dihydrolipoylprotein => Lipoylprotein. Dihydrolipoylprotein + NAD+ <=> Lipoylprotein + NADH + H+ (R03815, EC 1.8.1.4). Catalysed by dihydrolipoyl dehydrogenase: AYR47_16265, AYR47_17580.
Step 4: From the substrate of step 2: Glycine + Tetrahydrofolate => Ammonia + 5,10-Methylenetetrahydrofolate. Glycine + Tetrahydrofolate + NAD+ <=> 5,10-Methylenetetrahydrofolate + Ammonia + CO2 + NADH + H+ (R01221, EC 1.4.1.27). Catalysed by glycine cleavage system P protein (glycine dehydrogenase): AYR47_31320; dihydrolipoyl dehydrogenase: AYR47_16265, AYR47_17580; glycine cleavage system T protein (aminomethyltransferase): AYR47_05545, gcvT; glycine cleavage system H protein: AYR47_05540, AYR47_31315.

Cysteine biosynthesis, homocysteine + serine => cysteine (module M00338, complete in this genome):
Step 1: L-Serine + L-Homocysteine => L-Cystathionine. L-Serine + L-Homocysteine <=> L-Cystathionine + H2O (R01290, EC 4.2.1.22). Catalysed by cystathionine beta-synthase: AYR47_23525.
Step 2: L-Cystathionine <=> L-Cysteine. L-Cystathionine + H2O <=> L-Cysteine + Ammonia + 2-Oxobutanoate (R01001, EC 4.4.1.1). Catalysed by cystathionine gamma-lyase: AYR47_23530.

Further reactions:
- L-Aspartate 4-semialdehyde => L-2,4-Diaminobutanoate. L-Glutamate + L-Aspartate 4-semialdehyde <=> 2-Oxoglutarate + L-2,4-Diaminobutanoate (R06977, EC 2.6.1.76). Catalysed by diaminobutyrate-2-oxoglutarate transaminase: AYR47_28580.
- L-Threonine <=> Glycine. L-Threonine <=> Glycine + Acetaldehyde (R00751, EC 4.1.2.48). Catalysed by threonine aldolase: AYR47_04440, AYR47_30545.
- Aminoacetone => Methylglyoxal. Aminoacetone + H2O + Oxygen <=> Methylglyoxal + Ammonia + Hydrogen peroxide (R02529, EC 1.4.3.4). Catalysed by monoamine oxidase: AYR47_27090.
- Glycine <=> L-Allothreonine. L-Allothreonine <=> Glycine + Acetaldehyde (R06171, EC 4.1.2.48). Catalysed by threonine aldolase: AYR47_04440, AYR47_30545.
- Glycine => N,N-Dimethylglycine. 2 S-Adenosyl-L-methionine + Glycine <=> 2 S-Adenosyl-L-homocysteine + N,N-Dimethylglycine (R10060, EC 2.1.1.156). Catalysed by glycine/sarcosine N-methyltransferase: AYR47_17170.
- L-Threonine => 2-Oxobutanoate. L-Threonine <=> 2-Oxobutanoate + Ammonia (R00996, EC 4.3.1.19). Catalysed by threonine dehydratase: AYR47_05300.
- L-Serine <=> D-Serine (R00589, EC 5.1.1.10). Catalysed by amino-acid racemase: AYR47_22665.
- L-Serine => L-Cysteine. L-Serine + Hydrogen sulfide <=> L-Cysteine + H2O (R00891, EC 4.2.1.22). Catalysed by cystathionine beta-synthase: AYR47_23525.
- L-Serine => Phosphatidylserine. CDP-diacylglycerol + L-Serine <=> CMP + Phosphatidylserine (R01800, EC 2.7.8.8). Catalysed by CDP-diacylglycerol---serine O-phosphatidyltransferase: pssA (AYR47_21780); CDP-diacylglycerol---serine O-phosphatidyltransferase: AYR47_01990.
- L-Serine => L-Tryptophan. L-Serine + Indoleglycerol phosphate <=> L-Tryptophan + D-Glyceraldehyde 3-phosphate + H2O (R02722, EC 4.2.1.20). Catalysed by tryptophan synthase alpha chain: trpA (AYR47_07245); tryptophan synthase beta chain: AYR47_07250.
- D-Glycerate <=> Hydroxypyruvate. D-Glycerate + NAD+ <=> Hydroxypyruvate + NADH + H+ (R01388, EC 1.1.1.29, 1.1.1.81). Catalysed by glycerate dehydrogenase: AYR47_11890, AYR47_18225; glyoxylate/hydroxypyruvate/2-ketogluconate reductase: AYR47_12110.
- D-Glycerate <=> Hydroxypyruvate. D-Glycerate + NADP+ <=> Hydroxypyruvate + NADPH + H+ (R01392, EC 1.1.1.79, 1.1.1.81). Catalysed by glyoxylate/hydroxypyruvate/2-ketogluconate reductase: AYR47_12110.
- D-Glycerate => 2-Phospho-D-glycerate. D-Glycerate + ATP <=> 2-Phospho-D-glycerate + ADP (R08572, EC 2.7.1.165). Catalysed by glycerate 2-kinase: AYR47_22680; glycerate 2-kinase: AYR47_16150.
- 2-Phospho-D-glycerate <=> 3-Phospho-D-glycerate (R01518, EC 5.4.2.12). Catalysed by 2,3-bisphosphoglycerate-independent phosphoglycerate mutase: AYR47_08820.

Modules complete in this genome:
- Serine biosynthesis, glycerate-3P => serine (M00020)
- Cysteine biosynthesis, homocysteine + serine => cysteine (M00338)
- Threonine biosynthesis, aspartate => homoserine => threonine (M00018)
- Betaine biosynthesis, choline => betaine (M00555)
- Glycine cleavage system (M00621)
- Betaine degradation, bacteria, betaine => pyruvate (M00975)
